Pathway: Phenylalanine metabolism - Niabella ginsenosidivorans
KEGG pathway nia00360
Organism: Niabella ginsenosidivorans (Prokaryotes > Bacteria > Bacteroidota > Niabella)
Genes are placed on KEGG's reference pathway by orthology. The organism may not use every step.
Class: Metabolism > Amino acid metabolism

Reactions:
- 2-Hydroxy-6-ketononatrienedioate => 2-Hydroxy-2,4-pentadienoate. 2-Hydroxy-6-ketononatrienedioate + H2O <=> 2-Hydroxy-2,4-pentadienoate + Fumarate (R06789, EC 3.7.1.14). Catalysed by 2-hydroxy-6-oxonona-2,4-dienedioate hydrolase: A8C56_19250.
- Phenylacetic acid => Phenylacetyl-CoA. ATP + Phenylacetic acid + CoA <=> AMP + Diphosphate + Phenylacetyl-CoA (R02539, EC 6.2.1.30). Catalysed by phenylacetate-CoA ligase: A8C56_00320.
- (3S)-3-Hydroxyadipyl-CoA => 3-Oxoadipyl-CoA. (3S)-3-Hydroxyadipyl-CoA + NAD+ <=> 3-Oxoadipyl-CoA + NADH + H+ (R06941, EC 1.1.1.157). Catalysed by 3-hydroxybutyryl-CoA dehydrogenase: A8C56_16925.
- 2-Hydroxy-6-oxonona-2,4-diene-1,9-dioate => Succinate + 2-Hydroxy-2,4-pentadienoate. 2-Hydroxy-2,4-pentadienoate + Succinate <=> 2-Hydroxy-6-oxonona-2,4-diene-1,9-dioate + H2O (R02603, EC 3.7.1.14). Catalysed by 2-hydroxy-6-oxonona-2,4-dienedioate hydrolase: A8C56_19250.
- Phenylpyruvate <=> L-Phenylalanine. L-Phenylalanine + 2-Oxoglutarate <=> Phenylpyruvate + L-Glutamate (R00694, EC 2.6.1.1, 2.6.1.9). Catalysed by aspartate aminotransferase: A8C56_05710, A8C56_15370; histidinol-phosphate aminotransferase: A8C56_15085.
- L-Phenylalanine => 2-Phenylacetamide. L-Phenylalanine + Oxygen <=> 2-Phenylacetamide + CO2 (R00698, EC 1.11.1.21). Catalysed by catalase-peroxidase: A8C56_18890.
- Phenethylamine <=> Phenylacetaldehyde. Phenethylamine + Oxygen + H2O <=> Phenylacetaldehyde + Ammonia + Hydrogen peroxide (R02613, EC 1.4.3.4). Catalysed by monoamine oxidase: A8C56_07580.
